Heme O biosynthesis in Jeotgalicoccus halotolerans

Class: Porphyrin-containing compound metabolism. Proteins placed by automatic annotation (unreviewed entries).

Sub-pathway: heme O from protoheme
Step 1 of 1: heme o synthase (EC 2.5.1.141). Genes: ctaB (DFR63_2238, A0A3E0ARR3), ctaB (DFR63_1923, A0A3E0ATJ0)
  heme b + (2E,6E)-farnesyl diphosphate + H2O = Fe(II)-heme o + diphosphate [RHEA:28070]
